Pathway: Carbapenem biosynthesis - Adhaeribacter swui
KEGG pathway aswu00332
Organism: Adhaeribacter swui (Prokaryotes > Bacteria > Bacteroidota > Adhaeribacter)
The steps and any description are KEGG's general ones. This genome's genes are matched to them by orthology.
Class: Metabolism > Biosynthesis of other secondary metabolites

Carbapenems are broad-spectrum beta-lactam antibiotics, which are often considered as the antibiotics of last resort. A naturally occurring carbapenem, thienamycin, was first discovered in Streptomyces cattleya. This diagram shows how a simple carbapenem, carbapenem-3-carboxylate, is synthesized from malonyl-CoA and pyrroline-5-carboxylate. For structurally complex carbapenems, such as thienamycin, olivanic acid, epi-thienamycin and carbapenems of the OA-6129 group, uncertainty remains about the mechanism and timing for the inversion of the C-5 carbapenam bridgehead, the desaturation of the C-2/C-3 bond and the attachment of the C-2 and C-6 side chains.

Reactions
L-Glutamate => L-Glutamyl 5-phosphate. ATP + L-Glutamate <=> ADP + L-Glutamyl 5-phosphate (R00239, EC 2.7.2.11). Catalysed by glutamate 5-kinase: proB (HUW51_24335).
L-Glutamyl 5-phosphate => L-Glutamate 5-semialdehyde. L-Glutamate 5-semialdehyde + Orthophosphate + NADP+ <=> L-Glutamyl 5-phosphate + NADPH + H+ (R03313, EC 1.2.1.41). Catalysed by glutamate-5-semialdehyde dehydrogenase: HUW51_24340.

Compounds on the reference map, across all species
CoA; L-Glutamate; Malonyl-CoA; L-Cysteine; L-Proline; Pantetheine; Pantetheine 4'-phosphate; L-Glutamate 5-semialdehyde; L-Glutamyl 5-phosphate; (S)-1-Pyrroline-5-carboxylate; Thienamycin; (5R)-Carbapen-2-em-3-carboxylate; Epithienamycin E; (2S,5S)-trans-Carboxymethylproline; (3S,5S)-Carbapenam-3-carboxylic acid; 8-Dehydroxythienamycin; Northienamycin; OA-6129 B1; OA-6129 B2; N-Acetylthienamycin; Epithienamycin F; OA-6129 A; OA-6129 C; MM 4550; Deacetylepithienamycin F; C20817; C20818; C20819; 2,3-Dihydrothienamycin; C20821; C20822; C20823

Related pathways
Arginine and proline metabolism
